Pathway: Alanine, aspartate and glutamate metabolism - Pseudomonas oryziphila
KEGG pathway pory00250
Organism: Pseudomonas oryziphila (Prokaryotes > Bacteria > other Gammaproteobacteria > Pseudomonas)
Projected from a reference pathway through KEGG orthologs, so not all of it need apply to this organism.
Class: Metabolism > Amino acid metabolism

[Reactions]
  4-Aminobutanoate <=> Succinate semialdehyde. 4-Aminobutanoate + 2-Oxoglutarate <=> Succinate semialdehyde + L-Glutamate (R01648, EC 2.6.1.19). Catalysed by 5-aminovalerate/4-aminobutyrate aminotransferase: EJA05_27150.
  Succinate semialdehyde => Succinate. Succinate semialdehyde + NAD+ + H2O <=> Succinate + NADH + H+ (R00713, EC 1.2.1.16, 1.2.1.24). Catalysed by succinate-semialdehyde dehydrogenase / glutarate-semialdehyde dehydrogenase: EJA05_27155; succinate-semialdehyde dehydrogenase: EJA05_12875.
  Succinate semialdehyde => Succinate. Succinate semialdehyde + NADP+ + H2O <=> Succinate + NADPH + H+ (R00714, EC 1.2.1.16, 1.2.1.79). Catalysed by succinate-semialdehyde dehydrogenase / glutarate-semialdehyde dehydrogenase: EJA05_27155; succinate-semialdehyde dehydrogenase: EJA05_12875.
  L-Glutamate <=> Ammonia + 2-Oxoglutarate. L-Glutamate + NAD+ + H2O <=> 2-Oxoglutarate + Ammonia + NADH + H+ (R00243, EC 1.4.1.2). Catalysed by glutamate dehydrogenase: EJA05_19890.
  L-Glutamate <=> Ammonia + 2-Oxoglutarate. L-Glutamate + NADP+ + H2O <=> 2-Oxoglutarate + Ammonia + NADPH + H+ (R00248, EC 1.4.1.13, 1.4.1.4). Catalysed by glutamate dehydrogenase (NADP+): EJA05_24415; glutamate synthase (NADPH) large chain: EJA05_26500; glutamate synthase (NADPH) small chain: EJA05_26495.
  L-Glutamine + 2-Oxoglutarate => L-Glutamate. 2 L-Glutamate + NADP+ <=> L-Glutamine + 2-Oxoglutarate + NADPH + H+ (R00114, EC 1.4.1.13). Catalysed by glutamate synthase (NADPH) large chain: EJA05_26500; glutamate synthase (NADPH) small chain: EJA05_26495.
  L-Glutamate => L-Glutamine. ATP + L-Glutamate + Ammonia <=> ADP + Orthophosphate + L-Glutamine (R00253, EC 6.3.1.2). Catalysed by glutamine synthetase: EJA05_16630, EJA05_20225, EJA05_20745, glnA (EJA05_26255), EJA05_27575, EJA05_01140, EJA05_01145, EJA05_12850.
  L-Glutamine => Ammonia + L-Glutamate. L-Glutamine + H2O <=> L-Glutamate + Ammonia (R00256, EC 3.5.1.2, 3.5.1.38, 6.3.5.5). Catalysed by glutaminase: EJA05_10560; carbamoyl-phosphate synthase large subunit: EJA05_03840; carbamoyl-phosphate synthase small subunit: EJA05_03835; glutamin-(asparagin-)ase: EJA05_18500.
  L-Glutamine => Carbamoyl phosphate. 2 ATP + L-Glutamine + HCO3- + H2O <=> 2 ADP + Orthophosphate + L-Glutamate + Carbamoyl phosphate (R00575, EC 6.3.5.5). Catalysed by carbamoyl-phosphate synthase large subunit: EJA05_03840; carbamoyl-phosphate synthase small subunit: EJA05_03835.
  2-Oxoglutaramate => 2-Oxoglutarate. 2-Oxoglutaramate + H2O <=> 2-Oxoglutarate + Ammonia (R00269, EC 3.5.1.3). Catalysed by omega-amidase: EJA05_23100.
  L-Glutamine => D-Glucosamine 6-phosphate. L-Glutamine + D-Fructose 6-phosphate <=> L-Glutamate + D-Glucosamine 6-phosphate (R00768, EC 2.6.1.16). Catalysed by glutamine---fructose-6-phosphate transaminase (isomerizing): glmS (EJA05_28010).
  L-Glutamine => 5-Phosphoribosylamine. 5-Phosphoribosylamine + Diphosphate + L-Glutamate <=> L-Glutamine + 5-Phospho-alpha-D-ribose 1-diphosphate + H2O (R01072, EC 2.4.2.14). Catalysed by amidophosphoribosyltransferase: EJA05_08375.
  (S)-1-Pyrroline-5-carboxylate <=> L-Glutamate. (S)-1-Pyrroline-5-carboxylate + NAD+ + 2 H2O <=> L-Glutamate + NADH + H+ (R00707, EC 1.2.1.88). Catalysed by RHH-type transcriptional regulator, proline utilization regulon repressor / proline dehydrogenase / delta 1-pyrroline-5-carboxylate dehydrogenase: EJA05_25705.
  (S)-1-Pyrroline-5-carboxylate <=> L-Glutamate. (S)-1-Pyrroline-5-carboxylate + NADP+ + 2 H2O <=> L-Glutamate + NADPH + H+ (R00708, EC 1.2.1.88). Catalysed by RHH-type transcriptional regulator, proline utilization regulon repressor / proline dehydrogenase / delta 1-pyrroline-5-carboxylate dehydrogenase: EJA05_25705.
  L-Alanine <=> Pyruvate. L-Alanine + 2-Oxoglutarate <=> Pyruvate + L-Glutamate (R00258, EC 2.6.1.2). Catalysed by alanine-synthesizing transaminase: EJA05_07935.
  2-Oxosuccinamate => Oxaloacetate. 2-Oxosuccinamate + H2O <=> Oxaloacetate + Ammonia (R00348, EC 3.5.1.3). Catalysed by omega-amidase: EJA05_23100.
  L-Aspartate <=> Oxaloacetate. L-Aspartate + 2-Oxoglutarate <=> Oxaloacetate + L-Glutamate (R00355, EC 2.6.1.1). Catalysed by aspartate aminotransferase: EJA05_17315; aspartate aminotransferase: EJA05_20430.
  L-Aspartate => Oxaloacetate. L-Aspartate + H2O + Oxygen <=> Oxaloacetate + Ammonia + Hydrogen peroxide (R00357, EC 1.4.3.16). Catalysed by L-aspartate oxidase: EJA05_05615.
  L-Asparagine => L-Aspartate. L-Asparagine + H2O <=> L-Aspartate + Ammonia (R00485, EC 3.5.1.1, 3.5.1.38). Catalysed by L-asparaginase: EJA05_02970; glutamin-(asparagin-)ase: EJA05_18500.
  L-Aspartate => Fumarate. L-Aspartate <=> Fumarate + Ammonia (R00490, EC 4.3.1.1). Catalysed by aspartate ammonia-lyase: aspA (EJA05_27765).
  L-Aspartate <=> D-Aspartate (R00491, EC 5.1.1.13). Catalysed by aspartate racemase: EJA05_10655.
  L-Aspartate <=> L-Asparagine. ATP + L-Aspartate + L-Glutamine + H2O <=> AMP + Diphosphate + L-Asparagine + L-Glutamate (R00578, EC 6.3.5.4). Catalysed by asparagine synthase (glutamine-hydrolysing): EJA05_07360.
  L-Aspartate => N6-(1,2-Dicarboxyethyl)-AMP. GTP + IMP + L-Aspartate <=> GDP + Orthophosphate + N6-(1,2-Dicarboxyethyl)-AMP (R01135, EC 6.3.4.4). Catalysed by adenylosuccinate synthase: EJA05_25440.
  N6-(1,2-Dicarboxyethyl)-AMP => Fumarate. N6-(1,2-Dicarboxyethyl)-AMP <=> Fumarate + AMP (R01083, EC 4.3.2.2). Catalysed by adenylosuccinate lyase: EJA05_17995.
  L-Aspartate => N-Carbamoyl-L-aspartate. Carbamoyl phosphate + L-Aspartate <=> Orthophosphate + N-Carbamoyl-L-aspartate (R01397, EC 2.1.3.2). Catalysed by aspartate carbamoyltransferase catalytic subunit: EJA05_26000.
  L-Aspartate => N-(L-Arginino)succinate. ATP + L-Citrulline + L-Aspartate <=> AMP + Diphosphate + N-(L-Arginino)succinate (R01954, EC 6.3.4.5). Catalysed by argininosuccinate synthase: EJA05_05925.
  N-(L-Arginino)succinate => Fumarate. N-(L-Arginino)succinate <=> Fumarate + L-Arginine (R01086, EC 4.3.2.1). Catalysed by argininosuccinate lyase: argH (EJA05_00760).

[Compounds on the reference map, across all species]
Ammonia; Pyruvate; L-Glutamate; 2-Oxoglutarate; Oxaloacetate; L-Alanine; Succinate; L-Aspartate; L-Glutamine; Fumarate; L-Asparagine; Citrate; Carbamoyl phosphate; Succinate semialdehyde; 4-Aminobutanoate; D-Glucosamine 6-phosphate; D-Aspartate; N-Carbamoyl-L-aspartate; 2-Oxoglutaramate; N-Acetyl-L-aspartate; 2-Oxosuccinamate; 5-Phosphoribosylamine; N-(L-Arginino)succinate; N6-(1,2-Dicarboxyethyl)-AMP; (S)-1-Pyrroline-5-carboxylate; N-Acetylaspartylglutamate; beta-Citryl-L-glutamate; N-Acetylaspartylglutamylglutamate

[Related pathways]
  Glycolysis / Gluconeogenesis; Citrate cycle (TCA cycle); Arginine biosynthesis; Purine metabolism; Pyrimidine metabolism; Glycine, serine and threonine metabolism; Monobactam biosynthesis; Lysine biosynthesis; Arginine and proline metabolism; Histidine metabolism; beta-Alanine metabolism; Cyanoamino acid metabolism; D-Amino acid metabolism; Glutathione metabolism; Amino sugar and nucleotide sugar metabolism; Pyruvate metabolism; Glyoxylate and dicarboxylate metabolism; Butanoate metabolism; C5-Branched dibasic acid metabolism; Nicotinate and nicotinamide metabolism; Pantothenate and CoA biosynthesis; Porphyrin metabolism; Nitrogen metabolism
